Ligand: Pag.A05G000287.1.v3.1
Organism: Populus alba x Populus glandulosa

Receptors in cell-cell communication lists:
- Pag.A15G001250.1.v3.1: listed by PlantPhoneDB; from orthologs
- Pag.A18G000846.1.v3.1: listed by PlantPhoneDB; from orthologs
- Pag.B15G001257.1.v3.1: listed by PlantPhoneDB; from orthologs